Protoporphyrin-IX biosynthesis in Umbelopsis vinacea

Class: Porphyrin-containing compound metabolism. Proteins placed by automatic annotation (unreviewed entries).

Sub-pathway: 5-aminolevulinate from glycine
Step 1 of 1: 5-aminolevulinate synthase (EC 2.3.1.37). Genes: INT44_006808 (A0A8H7U9D6)
  succinyl-CoA + glycine + H(+) = 5-aminolevulinate + CO2 + CoA [RHEA:12921]

Sub-pathway: coproporphyrinogen-III from 5-aminolevulinate
Step 1 of 4: porphobilinogen synthase (EC 4.2.1.24). Genes: INT44_000532 (A0A8H7PLG6)
  2 5-aminolevulinate = porphobilinogen + 2 H2O + H(+) [RHEA:24064]
Step 3 of 4: uroporphyrinogen-III synthase (EC 4.2.1.75). Genes: INT44_007649 (A0A8H7U808)
  hydroxymethylbilane = uroporphyrinogen III + H2O [RHEA:18965]
Step 4 of 4: uroporphyrinogen decarboxylase (EC 4.1.1.37). Genes: INT44_001987 (A0A8H7UKL3)
  uroporphyrinogen III + 4 H(+) = coproporphyrinogen III + 4 CO2 [RHEA:19865]
  uroporphyrinogen I + 4 H(+) = coproporphyrinogen I + 4 CO2 [RHEA:31239]

Sub-pathway: protoporphyrin-IX from protoporphyrinogen-IX
Step 1 of 1: protoporphyrinogen oxidase (EC 1.3.3.4). Genes: INT44_004764 (A0A8H7Q5X1)
  protoporphyrinogen IX + 3 O2 = protoporphyrin IX + 3 H2O2 [RHEA:25576]

Not placed at a step:
Other members. Genes: INT44_000215 (A0A8H7PKJ2), INT44_004529 (A0A8H7QBD4)
